MapMan bin: Protein modification > glycosylation > N-linked glycosylation > complex N-glycan maturation > class-II glucosidase II heterodimer > subunit beta
Species: Spirodela polyrhiza
Database: MapMan bin assignment (PLAZA 5.0)
Identifier: 18.1.1.6.2.2
Parent bin: Protein modification > glycosylation > N-linked glycosylation > complex N-glycan maturation > class-II glucosidase II heterodimer

Genes assigned to this bin (1):
- Spipo3G0014400
